Organism: Daucus carota
Source: MapMan bin assignment (PLAZA 5.0)

Genes assigned to this bin (1):
- DCAR_028531

MapMan bin: Amino acid metabolism > degradation > branched-chain amino acid > acyl-CoA dehydrogenase oxidation > electron transfer flavoprotein-ubiquinone oxidoreductase (ETF-QO)
Identifier: 4.2.7.8.2
Parent bin: Amino acid metabolism > degradation > branched-chain amino acid > acyl-CoA dehydrogenase oxidation
